Phytoene biosynthesis in Nocardiopsis algeriensis

Class: Carotenoid biosynthesis. Proteins placed by automatic annotation (unreviewed entries).

Other members. Genes: FHS13_000543 (A0A841IQM0)
